KBase model GCF_001017435.1: Reactions with no subsystem (part 2 of 2)
Organism: Caldimonas brevitalea
210 reactions and 249 genes.

reaction | equation | compartment | EC | gene rule | PMID
rxn05433_c0: 4-methyl-trans-hex-2-enoyl-ACP:NAD+ oxidoreductase (A-specific) | NADH + H+ + 4-methyl-trans-hex-2-enoyl-ACP => NAD + 4-methyl-hexanoyl-ACP | cytosol | 1.3.1.0 | AAW51_RS15025 and AAW51_RS13125 | -
rxn05363_c0: 4-methyl-hexanoyl-ACP:malonyl-[acyl-carrier-protein] C-acyltransferase (decarboxylating) | Malonyl-acyl-carrierprotein- + 4-methyl-hexanoyl-ACP => CO2 + ACP + 6-methyl-3-oxo-octanoyl-ACP | cytosol | 2.3.1.0 | AAW51_RS16940 and AAW51_RS16945 and AAW51_RS22275 and AAW51_RS22295 and AAW51_RS14225 | -
rxn05364_c0: 6-methyl-3-oxo-octanoyl-ACP:NADP+ oxidoreductase | NADPH + H+ + 6-methyl-3-oxo-octanoyl-ACP <=> NADP + 6-methyl-3-hydroxy-octanoyl-ACP | cytosol | 1.1.1.0 | AAW51_RS15410 and AAW51_RS25500 and AAW51_RS13475 and AAW51_RS22285 and AAW51_RS13355 and AAW51_RS25675 and AAW51_RS13035 and AAW51_RS14540 and AAW51_RS15335 and AAW51_RS17975 and AAW51_RS24155 and AAW51_RS19030 and AAW51_RS25990 and AAW51_RS12585 and AAW51_RS17720 and AAW51_RS16960 | -
rxn05365_c0: 6-methyl-3-hydroxy-octanoyl-ACP hydro-lyase | 6-methyl-3-hydroxy-octanoyl-ACP => H2O + 6-methyl-trans-oct-2-enoyl-ACP | cytosol | 4.2.1.0 | - | -
rxn05434_c0: 6-methyl-trans-oct-2-enoyl-ACP:NAD+ oxidoreductase (A-specific) | NADH + H+ + 6-methyl-trans-oct-2-enoyl-ACP => NAD + 6-methyl-octanoyl-ACP | cytosol | 1.3.1.0 | AAW51_RS13125 and AAW51_RS15025 | -
rxn05367_c0: 6-methyl-octanoyl-ACP:malonyl-[acyl-carrier-protein] C-acyltransferase (decarboxylating) | Malonyl-acyl-carrierprotein- + 6-methyl-octanoyl-ACP => CO2 + ACP + 8-methyl-3-oxo-decanoyl-ACP | cytosol | 2.3.1.0 | AAW51_RS16940 and AAW51_RS16945 and AAW51_RS22275 and AAW51_RS22295 and AAW51_RS14225 | -
rxn05368_c0: 8-methyl-3-oxo-decanoyl-ACP:NADP+ oxidoreductase | NADPH + H+ + 8-methyl-3-oxo-decanoyl-ACP <=> NADP + 8-methyl-3-hydroxy-decanoyl-ACP | cytosol | 1.1.1.0 | AAW51_RS15410 and AAW51_RS25500 and AAW51_RS13475 and AAW51_RS13355 and AAW51_RS22285 and AAW51_RS25675 and AAW51_RS13035 and AAW51_RS15335 and AAW51_RS14540 and AAW51_RS17975 and AAW51_RS24155 and AAW51_RS19030 and AAW51_RS25990 and AAW51_RS12585 and AAW51_RS17720 and AAW51_RS16960 | -
rxn05369_c0: 8-methyl-3-hydroxy-decanoyl-ACP hydro-lyase | 8-methyl-3-hydroxy-decanoyl-ACP => H2O + 8-methyl-trans-dec-2-enoyl-ACP | cytosol | 4.2.1.0 | - | -
rxn05435_c0: 8-methyl-trans-dec-2-enoyl-ACP:NAD+ oxidoreductase (A-specific) | NADH + H+ + 8-methyl-trans-dec-2-enoyl-ACP => NAD + 8-methyl-decanoyl-ACP | cytosol | 1.3.1.0 | AAW51_RS13125 and AAW51_RS15025 | -
rxn05371_c0: 8-methyl-decanoyl-ACP:malonyl-[acyl-carrier-protein] C-acyltransferase (decarboxylating) | Malonyl-acyl-carrierprotein- + 8-methyl-decanoyl-ACP => CO2 + ACP + 10-methyl-3-oxo-dodecanoyl-ACP | cytosol | 2.3.1.0 | AAW51_RS16940 and AAW51_RS16945 and AAW51_RS22275 and AAW51_RS22295 and AAW51_RS14225 | -
rxn05372_c0: 10-methyl-3-oxo-dodecanoyl-ACP:NADP+ oxidoreductase | NADPH + H+ + 10-methyl-3-oxo-dodecanoyl-ACP <=> NADP + 10-methyl-3-hydroxy-dodecanoyl-ACP | cytosol | 1.1.1.0 | AAW51_RS15410 and AAW51_RS25500 and AAW51_RS13475 and AAW51_RS13355 and AAW51_RS22285 and AAW51_RS25675 and AAW51_RS13035 and AAW51_RS15335 and AAW51_RS14540 and AAW51_RS24155 and AAW51_RS17975 and AAW51_RS19030 and AAW51_RS25990 and AAW51_RS12585 and AAW51_RS17720 and AAW51_RS16960 | -
rxn05373_c0: 10-methyl-3-hydroxy-dodecanoyl-ACP hydro-lyase | 10-methyl-3-hydroxy-dodecanoyl-ACP => H2O + 10-methyl-trans-dodec-2-enoyl-ACP | cytosol | 4.2.1.0 | - | -
rxn05436_c0: 10-methyl-trans-dodec-2-enoyl-ACP:NAD+ oxidoreductase (A-specific) | NADH + H+ + 10-methyl-trans-dodec-2-enoyl-ACP => NAD + 10-methyl-dodecanoyl-ACP | cytosol | 1.3.1.0 | AAW51_RS15025 and AAW51_RS13125 | -
rxn05375_c0: 10-methyl-dodecanoyl-ACP:malonyl-[acyl-carrier-protein] C-acyltransferase (decarboxylating) | Malonyl-acyl-carrierprotein- + 10-methyl-dodecanoyl-ACP => CO2 + ACP + 12-methyl-3-oxo-tetra-decanoyl-ACP | cytosol | 2.3.1.0 | AAW51_RS16940 and AAW51_RS16945 and AAW51_RS22275 and AAW51_RS22295 and AAW51_RS14225 | -
rxn05376_c0: 12-methyl-3-oxo-tetra-decanoyl-ACP:NADP+ oxidoreductase | NADPH + H+ + 12-methyl-3-oxo-tetra-decanoyl-ACP <=> NADP + 12-methyl-3-hydroxy-tetra-decanoyl-ACP | cytosol | 1.1.1.0 | AAW51_RS15410 and AAW51_RS25500 and AAW51_RS13355 and AAW51_RS13475 and AAW51_RS25675 and AAW51_RS13035 and AAW51_RS14540 and AAW51_RS24155 and AAW51_RS17975 and AAW51_RS12585 and AAW51_RS15335 and AAW51_RS19030 and AAW51_RS25990 and AAW51_RS22285 and AAW51_RS17720 and AAW51_RS16960 | -
rxn05377_c0: 12-methyl-3-hydroxy-tetra-decanoyl-ACP hydro-lyase | 12-methyl-3-hydroxy-tetra-decanoyl-ACP => H2O + 12-methyl-trans-tetra-dec-2-enoyl-ACP | cytosol | 4.2.1.0 | - | -
rxn05437_c0: 12-methyl-trans-tetra-dec-2-enoyl-ACP:NAD+ oxidoreductase (A-specific) | NADH + H+ + 12-methyl-trans-tetra-dec-2-enoyl-ACP => NAD + 12-methyl-tetra-decanoyl-ACP | cytosol | 1.3.1.0 | AAW51_RS13125 and AAW51_RS15025 | -
rxn05379_c0: 12-methyl-tetra-decanoyl-ACP:malonyl-[acyl-carrier-protein] C-acyltransferase (decarboxylating) | Malonyl-acyl-carrierprotein- + 12-methyl-tetra-decanoyl-ACP => CO2 + ACP + 14-methyl-3-oxo-hexa-decanoyl-ACP | cytosol | 2.3.1.0 | AAW51_RS16940 and AAW51_RS16945 and AAW51_RS22275 and AAW51_RS22295 and AAW51_RS14225 | -
rxn05380_c0: 14-methyl-3-oxo-hexa-decanoyl-ACP:NADP+ oxidoreductase | NADPH + H+ + 14-methyl-3-oxo-hexa-decanoyl-ACP <=> NADP + 14-methyl-3-hydroxy-hexa-decanoyl-ACP | cytosol | 1.1.1.0 | AAW51_RS15410 and AAW51_RS25500 and AAW51_RS13355 and AAW51_RS13475 and AAW51_RS25675 and AAW51_RS13035 and AAW51_RS14540 and AAW51_RS24155 and AAW51_RS17975 and AAW51_RS15335 and AAW51_RS12585 and AAW51_RS19030 and AAW51_RS25990 and AAW51_RS22285 and AAW51_RS17720 and AAW51_RS16960 | -
rxn05381_c0: 14-methyl-3-hydroxy-hexa-decanoyl-ACP hydro-lyase | 14-methyl-3-hydroxy-hexa-decanoyl-ACP => H2O + 14-methyl-trans-hexa-dec-2-enoyl-ACP | cytosol | 4.2.1.0 | - | -
rxn05438_c0: 14-methyl-trans-hexa-dec-2-enoyl-ACP:NAD+ oxidoreductase (A-specific) | NADH + H+ + 14-methyl-trans-hexa-dec-2-enoyl-ACP => NAD + 14-methyl-hexa-decanoyl-ACP | cytosol | 1.3.1.0 | AAW51_RS15025 and AAW51_RS13125 | -
rxn00973_c0: citrate hydroxymutase | Citrate <=> Isocitrate | cytosol | 4.2.1.3 | AAW51_RS07845 and AAW51_RS07860 | -
rxn05063_c0: carbamate hydro-lyase | H2O + Cyanate => Carbamate | cytosol | 4.2.1.104 | AAW51_RS18435 | -
rxn13783_c0: DNA replication | => DNA replication | cytosol | - | AAW51_RS18645 and AAW51_RS00875 and AAW51_RS05725 and AAW51_RS08505 and AAW51_RS18575 and AAW51_RS24970 and AAW51_RS09715 and AAW51_RS00015 and AAW51_RS12885 and AAW51_RS12860 and AAW51_RS17600 and AAW51_RS00005 and AAW51_RS06600 and AAW51_RS14155 and AAW51_RS01385 and AAW51_RS00010 and AAW51_RS18765 and AAW51_RS11235 and AAW51_RS19275 and AAW51_RS08495 | -
rxn12008_c0: rxn12008 | Isopentenyldiphosphate + all-trans-Heptaprenyl diphosphate => PPi + H+ + Farnesylfarnesylgeraniol | cytosol | 2.5.1.- | AAW51_RS22950 | -
rxn12637_c0: aminopeptidase | H2O + gly-asp-L <=> Glycine + L-Aspartate | cytosol | 3.4.13.18 | AAW51_RS12910 or AAW51_RS15500 or AAW51_RS19665 or AAW51_RS05800 or AAW51_RS05800 | -
rxn12846_c0: Gly-Phe aminopeptidase | H2O + Gly-Phe <=> Glycine + L-Phenylalanine | cytosol | 3.4.11.2 | AAW51_RS12910 or AAW51_RS15500 or AAW51_RS19665 or AAW51_RS05800 or AAW51_RS05800 | -
rxn12641_c0: aminopeptidase | H2O + L-alanylglycine <=> Glycine + L-Alanine | cytosol | 3.4.13.18 | AAW51_RS12910 or AAW51_RS15500 or AAW51_RS19665 or AAW51_RS05800 or AAW51_RS05800 | -
rxn12847_c0: Gly-Try aminopeptidase | H2O + Gly-Tyr <=> Glycine + L-Tyrosine | cytosol | 3.4.11.2 | AAW51_RS12910 or AAW51_RS15500 or AAW51_RS19665 or AAW51_RS05800 or AAW51_RS05800 | -
rxn12646_c0: aminopeptidase | H2O + Gly-Gln <=> Glycine + L-Glutamine | cytosol | 3.4.13.18 | AAW51_RS12910 or AAW51_RS15500 or AAW51_RS19665 or AAW51_RS05800 or AAW51_RS05800 | -
rxn12844_c0: Gly-Cys aminopeptidase | H2O + Gly-Cys <=> Glycine + L-Cysteine | cytosol | 3.4.11.2 | AAW51_RS12910 or AAW51_RS15500 or AAW51_RS19665 or AAW51_RS05800 or AAW51_RS05800 | -
rxn12634_c0: methionyl aminopeptidase | H2O + gly-glu-L <=> L-Glutamate + Glycine | cytosol | - | AAW51_RS12910 or AAW51_RS15500 or AAW51_RS19665 or AAW51_RS05800 or AAW51_RS05800 | -
rxn01210_c0: 10-Formyltetrahydrofolate:L-glutamate ligase (ADP-forming) | ATP + L-Glutamate + 10-Formyltetrahydrofolate => ADP + Phosphate + H+ + 10-Formyl-THF-L-glutamate | cytosol | 6.3.2.12, 6.3.2.17 | AAW51_RS07965 | -
rxn12640_c0: methionyl aminopeptidase | H2O + ala-L-glu-L <=> L-Glutamate + L-Alanine | cytosol | - | AAW51_RS12910 or AAW51_RS15500 or AAW51_RS19665 or AAW51_RS05800 or AAW51_RS05800 | -
rxn02339_c0: 4-Hydroxy-L-glutamate:2-oxoglutarate aminotransferase | 2-Oxoglutarate + 4-Hydroxy-L-glutamate <=> L-Glutamate + 4-Hydroxy-2-oxoglutarate | cytosol | 2.6.1.23 | AAW51_RS15525 and AAW51_RS07175 and AAW51_RS25105 and AAW51_RS25430 and AAW51_RS20595 | -
rxn02792_c0: gamma-glutamyltranspeptidase family protein | L-Glutamate + H+ + L-3-Cyanoalanine => H2O + CO2 + gamma-Glutamyl-3-aminopropiononitrile | cytosol | 2.3.2.2 | AAW51_RS19040 and AAW51_RS09720 | -
rxn12644_c0: methionyl aminopeptidase | H2O + ala-L-Thr-L <=> L-Alanine + L-Threonine | cytosol | - | AAW51_RS12910 or AAW51_RS15500 or AAW51_RS19665 or AAW51_RS05800 or AAW51_RS05800 | -
rxn12639_c0: aminopeptidase | H2O + Ala-Gln <=> L-Alanine + L-Glutamine | cytosol | 3.4.13.18 | AAW51_RS12910 or AAW51_RS15500 or AAW51_RS19665 or AAW51_RS05800 or AAW51_RS05800 | -
rxn12633_c0: aminopeptidase | H2O + ala-L-asp-L <=> L-Alanine + L-Aspartate | cytosol | 3.4.13.18 | AAW51_RS12910 or AAW51_RS15500 or AAW51_RS19665 or AAW51_RS05800 or AAW51_RS05800 | -
rxn12642_c0: aminopeptidase | H2O + Ala-His <=> L-Alanine + L-Histidine | cytosol | 3.4.13.18 | AAW51_RS12910 or AAW51_RS15500 or AAW51_RS19665 or AAW51_RS05800 or AAW51_RS05800 | -
rxn12636_c0: methionyl aminopeptidase | H2O + H+ + met-L-ala-L <=> L-Alanine + L-Methionine | cytosol | - | AAW51_RS12910 or AAW51_RS15500 or AAW51_RS19665 or AAW51_RS05800 or AAW51_RS05800 | -
rxn12635_c0: aminopeptidase | H2O + Gly-Met <=> Glycine + L-Methionine | cytosol | 3.4.13.18 | AAW51_RS12910 or AAW51_RS15500 or AAW51_RS19665 or AAW51_RS05800 or AAW51_RS05800 | -
rxn12845_c0: Gly-Leu aminopeptidase | H2O + Gly-Leu <=> Glycine + L-Leucine | cytosol | 3.4.11.2 | AAW51_RS12910 or AAW51_RS15500 or AAW51_RS19665 or AAW51_RS05800 or AAW51_RS05800 | -
rxn12645_c0: methionyl aminopeptidase | H2O + gly-asn-L <=> Glycine + L-Asparagine | cytosol | - | AAW51_RS12910 or AAW51_RS15500 or AAW51_RS19665 or AAW51_RS05800 or AAW51_RS05800 | -
rxn04989_c0: L-phenylalanine,tetrahydrobiopterin:oxygen oxidoreductase(4-hydroxylating) | O2 + L-Phenylalanine + Tetrahydrobiopterin => L-Tyrosine + 4a-Hydroxytetrahydrobiopterin | cytosol | 1.14.16.1 | AAW51_RS23655 | -
rxn03236_c0: 4a-hydroxytetrahydrobiopterin hydro-lyase | 4a-Hydroxytetrahydrobiopterin <=> H2O + Dihydrobiopterin | cytosol | 4.2.1.96 | AAW51_RS18685 | -
rxn11944_c0: Methyltransferase | S-Adenosyl-homocysteine + H+ + 5-Methyltetrahydropteroyltri-L-glutamate <=> S-Adenosyl-L-methionine + Tetrahydropteroyltri-L-glutamate | cytosol | 2.1.1.- | AAW51_RS14395 | -
rxn10060_c0: NAD kinase (dTTP) | NAD + TTP <=> NADP + H+ + dTDP | cytosol | 2.7.1.23 | AAW51_RS05105 | -
rxn12638_c0: methionyl aminopeptidase | H2O + gly-pro-L => Glycine + L-Proline | cytosol | - | AAW51_RS12910 or AAW51_RS15500 or AAW51_RS19665 or AAW51_RS05800 or AAW51_RS05800 | -
rxn02268_c0: (S)-2-methylbutanoyl-CoA:oxygen 2,3-oxidoreductase | O2 + 2 2-Methylbutyryl-CoA => 2 H2O + 2 Tiglyl-CoA | cytosol | 1.3.99.2 | AAW51_RS23380 | -
rxn05248_c0: FACOAL150(anteiso) | ATP + CoA + fa4 => PPi + AMP + fa4coa | cytosol | 6.2.1.3 | AAW51_RS00980 and AAW51_RS28270 and AAW51_RS21175 and AAW51_RS27440 and AAW51_RS23925 and AAW51_RS15705 and AAW51_RS18060 and AAW51_RS11735 and AAW51_RS11700 and AAW51_RS11680 and AAW51_RS13830 and AAW51_RS19235 and AAW51_RS17705 and AAW51_RS13850 and AAW51_RS22045 and AAW51_RS23680 and AAW51_RS28130 and AAW51_RS03870 | -
rxn05229_c0: NCAIR synthetase and NCAIR mutase | ATP + H2CO3 + AIR => ADP + Phosphate + H+ + 5'-Phosphoribosyl-4-carboxy-5-aminoimidazole | cytosol | - | AAW51_RS04625 and AAW51_RS04630 | -
rxn10067_c0: FMN-dependent monooxygenase (hexanesulfonate) | O2 + FMNH2 + hexanesulfonate => H2O + FMN + H+ + Sulfite + hexanal | cytosol | - | AAW51_RS22830 | -
rxn05450_c0: 14-methyl-trans-pentadec-2-enoyl-ACP:NAD+ oxidoreductase (A-specific) | NADH + H+ + 14-methyl-trans-pentadec-2-enoyl-ACP => NAD + 14-methyl-pentadecanoyl-ACP | cytosol | 1.3.1.0 | AAW51_RS13125 and AAW51_RS15025 | -
rxn09997_c0: 4-amino-5-hydroxymethyl-2-methylpyrimidine synthetase | H2O + AIR <=> 0.5 O2 + Phosphate + H+ + Glycolaldehyde + Toxopyrimidine | cytosol | - | AAW51_RS14315 | -
rxn06673_c0: Acetyl-CoA:carbon-dioxide ligase (ADP-forming) | Acetyl-CoA + Carboxybiotin-carboxyl-carrier protein => Malonyl-CoA + Holo-[carboxylase] | cytosol | 6.4.1.2 | AAW51_RS07960 and AAW51_RS09905 | -
rxn05448_c0: 10-methyl-trans-undec-2-enoyl-ACP:NAD+ oxidoreductase (A-specific) | NADH + H+ + 10-methyl-trans-undec-2-enoyl-ACP => NAD + 10-methyl-undecanoyl-ACP | cytosol | 1.3.1.0 | AAW51_RS13125 and AAW51_RS15025 | -
rxn05425_c0: 10-methyl-undecanoyl-ACP:malonyl-[acyl-carrier-protein] C-acyltransferase (decarboxylating) | Malonyl-acyl-carrierprotein- + 10-methyl-undecanoyl-ACP => CO2 + ACP + 12-methyl-3-oxo-tridecanoyl-ACP | cytosol | 2.3.1.0 | AAW51_RS16940 and AAW51_RS16945 and AAW51_RS22275 and AAW51_RS22295 and AAW51_RS14225 | -
rxn05426_c0: 12-methyl-3-oxo-tridecanoyl-ACP:NADP+ oxidoreductase | NADPH + H+ + 12-methyl-3-oxo-tridecanoyl-ACP <=> NADP + 12-methyl-3-hydroxy-tridecanoyl-ACP | cytosol | 1.1.1.0 | AAW51_RS15410 and AAW51_RS25500 and AAW51_RS13355 and AAW51_RS13475 and AAW51_RS25675 and AAW51_RS13035 and AAW51_RS14540 and AAW51_RS24155 and AAW51_RS17975 and AAW51_RS15335 and AAW51_RS12585 and AAW51_RS19030 and AAW51_RS25990 and AAW51_RS22285 and AAW51_RS17720 and AAW51_RS16960 | -
rxn05446_c0: 6-methyl-trans-hept-2-enoyl-ACP:NAD+ oxidoreductase (A-specific) | NADH + H+ + 6-methyl-trans-hept-2-enoyl-ACP => NAD + 6-methyl-heptanoyl-ACP | cytosol | 1.3.1.0 | AAW51_RS15025 and AAW51_RS13125 | -
rxn05417_c0: 6-methyl-heptanoyl-ACP:malonyl-[acyl-carrier-protein] C-acyltransferase (decarboxylating) | Malonyl-acyl-carrierprotein- + 6-methyl-heptanoyl-ACP => CO2 + ACP + 8-methyl-3-oxo-nonanoyl-ACP | cytosol | 2.3.1.0 | AAW51_RS16940 and AAW51_RS16945 and AAW51_RS22275 and AAW51_RS22295 and AAW51_RS14225 | -
rxn05418_c0: 8-methyl-3-oxo-nonanoyl-ACP:NADP+ oxidoreductase | NADPH + H+ + 8-methyl-3-oxo-nonanoyl-ACP <=> NADP + 8-methyl-3-hydroxy-nonanoyl-ACP | cytosol | 1.1.1.0 | AAW51_RS15410 and AAW51_RS25500 and AAW51_RS13475 and AAW51_RS13355 and AAW51_RS22285 and AAW51_RS25675 and AAW51_RS13035 and AAW51_RS15335 and AAW51_RS14540 and AAW51_RS17975 and AAW51_RS24155 and AAW51_RS19030 and AAW51_RS25990 and AAW51_RS12585 and AAW51_RS17720 and AAW51_RS16960 | -
rxn09562_c0: guanylate kinase (GMP:dATP) | H+ + dATP + GMP <=> GDP + dADP | cytosol | - | AAW51_RS21705 and AAW51_RS18440 | -
rxn01259_c0: Isomaltose 6-alpha-D-glucanohydrolase | H2O + Brachiose => 2 D-Glucose | cytosol | 3.2.1.10 | AAW51_RS12305 | -
rxn09978_c0: beta-glucosidase (methyl-alpha-D-glucoside) | H2O + alpha-Methyl-D-glucoside <=> D-Glucose + Methanol | cytosol | 3.2.1.21 | AAW51_RS28150 and AAW51_RS14700 and AAW51_RS05335 | -
rxn09979_c0: beta-glucosidase | H2O + beta-Methylglucoside <=> D-Glucose + Methanol | cytosol | 3.2.1.21 | AAW51_RS05335 and AAW51_RS14700 and AAW51_RS28150 | -
rxn13784_c0: RNA transcription | => RNA transcription | cytosol | - | AAW51_RS10225 and AAW51_RS24495 and AAW51_RS15015 and AAW51_RS09710 and AAW51_RS27675 and AAW51_RS24500 and AAW51_RS18710 and AAW51_RS24320 and AAW51_RS02770 and AAW51_RS22230 | -
rxn00058_c0: Ferrocytochrome-c:oxygen oxidoreductase | O2 + 4 H+ + 4 Cytochrome c2+ <=> 2 H2O + 4 Cytochrome c3+ | cytosol | 1.7.2.1, 1.9.3.1 | (AAW51_RS05470 and AAW51_RS16735) or AAW51_RS09815 or (AAW51_RS05475 and AAW51_RS16740 and AAW51_RS17755) or AAW51_RS09805 or AAW51_RS09800 or (AAW51_RS05490 and AAW51_RS16740) | -
rxn05735_c0: aldehyde dehydrogenase (aminoacetaldehyde, NAD) | H2O + NAD + Aminoacetaldehyde => NADH + Glycine + 2 H+ | cytosol | - | AAW51_RS17670 and AAW51_RS06995 and AAW51_RS16920 and AAW51_RS14925 and AAW51_RS17795 | -
rxn12643_c0: aminopeptidase | H2O + Ala-Leu => L-Alanine + L-Leucine | cytosol | 3.4.13.18 | AAW51_RS12910 or AAW51_RS15500 or AAW51_RS19665 or AAW51_RS05800 or AAW51_RS05800 | -
rxn05251_c0: FACOAL170(anteiso) | ATP + CoA + fa12 => PPi + AMP + fa12coa | cytosol | 6.2.1.3 | AAW51_RS00980 and AAW51_RS28270 and AAW51_RS21175 and AAW51_RS27440 and AAW51_RS15705 and AAW51_RS18060 and AAW51_RS11735 and AAW51_RS23925 and AAW51_RS11700 and AAW51_RS11680 and AAW51_RS13830 and AAW51_RS19235 and AAW51_RS17705 and AAW51_RS13850 and AAW51_RS22045 and AAW51_RS23680 and AAW51_RS28130 and AAW51_RS03870 | -
rxn12224_c0: 2-octaprenyl-6-methoxyphenol hydroxylase | O2 + 2-Octaprenyl-6-methoxyphenol => H2O + 2-Octaprenyl-6-methoxy-1,4-benzoquinone | cytosol | - | AAW51_RS01600 | -
rxn13782_c0: Protein biosynthesis | => Protein biosynthesis | cytosol | - | AAW51_RS24380 and AAW51_RS07990 and AAW51_RS02720 and AAW51_RS14840 and AAW51_RS14845 and AAW51_RS24510 and AAW51_RS23465 and AAW51_RS24420 and AAW51_RS24330 and AAW51_RS06865 and AAW51_RS24425 and AAW51_RS00625 and AAW51_RS24315 and AAW51_RS18705 and AAW51_RS22945 and AAW51_RS24400 and AAW51_RS22370 and AAW51_RS24445 and AAW51_RS08410 and AAW51_RS27680 and AAW51_RS19285 and AAW51_RS24370 and AAW51_RS23725 and AAW51_RS00620 and AAW51_RS14860 and AAW51_RS00630 and AAW51_RS14850 and AAW51_RS23460 and AAW51_RS22305 and AAW51_RS24015 and AAW51_RS24415 and AAW51_RS18720 and AAW51_RS08655 and AAW51_RS24440 and AAW51_RS24340 and AAW51_RS06860 and AAW51_RS24450 and AAW51_RS24430 and AAW51_RS24020 and AAW51_RS06775 and AAW51_RS24435 and AAW51_RS06890 and AAW51_RS24360 and AAW51_RS09910 and AAW51_RS24515 and AAW51_RS24460 and AAW51_RS11155 and AAW51_RS24365 and AAW51_RS22940 and AAW51_RS23980 and AAW51_RS18985 and AAW51_RS01395 and AAW51_RS24375 and AAW51_RS24455 and AAW51_RS14835 and AAW51_RS16280 and AAW51_RS24410 and AAW51_RS24390 and AAW51_RS24475 and AAW51_RS06230 and AAW51_RS24385 and AAW51_RS09895 and AAW51_RS18785 and AAW51_RS11650 and AAW51_RS24480 and AAW51_RS24335 and AAW51_RS11665 and AAW51_RS24395 and AAW51_RS11440 and AAW51_RS06840 and AAW51_RS01085 and AAW51_RS24355 and AAW51_RS24505 and AAW51_RS24325 and AAW51_RS11540 and AAW51_RS11660 | -
rxn08470_c0: FMNH2-dependent monooxygenase (butanesulfonate) | O2 + FMNH2 + butanesulfonate => H2O + FMN + H+ + Sulfite + Butanal | cytosol | 1.14.14.5 | AAW51_RS22830 | -
rxn09989_c0: Maltodextrin glucosidase (dextrin) | 5 H2O + Dextrin => 6 D-Glucose | cytosol | - | AAW51_RS12305 | -
rxn00547_c0: ATP:D-fructose 6-phosphotransferase | ATP + D-Fructose <=> ADP + H+ + D-fructose-6-phosphate | cytosol | 2.7.1.1, 2.7.1.4 | AAW51_RS09980 | -
rxn00559_c0: D-mannose-6-phosphate aldose-ketose-isomerase | D-mannose-6-phosphate <=> D-fructose-6-phosphate | cytosol | 5.3.1.8 | AAW51_RS24960 | -
rxn00558_c0: D-glucose-6-phosphate aldose-ketose-isomerase | D-glucose-6-phosphate <=> D-fructose-6-phosphate | cytosol | 5.3.1.9 | AAW51_RS04860 | -
rxn02187_c0: 2-Acetolactate methylmutase | ALCTT <=> 2-Oxo-3-hydroxyisovalerate | cytosol | 5.4.99.3 | AAW51_RS09050 | -
rxn05460_c0: 3-Oxooctodecanoyl-ACP:malonyl-[acyl-carrier-protein] C-acyltransferase (decarboxylating) | hexadecanoyl-acp + Malonyl-acyl-carrierprotein- => CO2 + ACP + 3-Oxooctodecanoyl-ACP | cytosol | 2.3.1.0 | AAW51_RS16940 and AAW51_RS16945 and AAW51_RS22275 and AAW51_RS22295 and AAW51_RS14225 | -
rxn05461_c0: 3-Hydroxyoctodecanoyl-ACP:NADP+ oxidoreductase | NADPH + H+ + 3-Oxooctodecanoyl-ACP <=> NADP + 3-Hydroxyoctodecanoyl-ACP | cytosol | 1.1.1.0 | AAW51_RS15410 and AAW51_RS25500 and AAW51_RS13475 and AAW51_RS13355 and AAW51_RS22285 and AAW51_RS25675 and AAW51_RS13035 and AAW51_RS15335 and AAW51_RS14540 and AAW51_RS17975 and AAW51_RS24155 and AAW51_RS19030 and AAW51_RS25990 and AAW51_RS12585 and AAW51_RS17720 and AAW51_RS16960 | -
rxn04132_c0: rxn04132 | H2O + 5-Hydroxyisourate => CO2 + H+ + (R)-Allantoin | cytosol | - | - | -
rxn05247_c0: FACOAL140(ISO) | ATP + CoA + fa1 => PPi + AMP + fa1coa | cytosol | 6.2.1.3 | AAW51_RS00980 and AAW51_RS11735 and AAW51_RS23925 and AAW51_RS15705 and AAW51_RS18060 and AAW51_RS27440 and AAW51_RS21175 and AAW51_RS28270 and AAW51_RS22045 and AAW51_RS11680 and AAW51_RS13830 and AAW51_RS19235 and AAW51_RS17705 and AAW51_RS13850 and AAW51_RS11700 and AAW51_RS23680 and AAW51_RS28130 and AAW51_RS03870 | -
rxn11932_c0: Nitrous-oxide:(acceptor) oxidoreductase (NO-forming) | Quinol + 2 NO <=> H2O + Chinone + Nitrous oxide | cytosol | 1.7.99.7 | AAW51_RS20900 | -
rxn11937_c0: Nitrogen:(NAD) oxidoreductase (N2O-forming) | NADH + H+ + Nitrous oxide => H2O + NAD + N2 | cytosol | 1.7.99.6 | AAW51_RS20495 | -
rxn05445_c0: 4-methyl-trans-pent-2-enoyl-ACP:NAD+ oxidoreductase (A-specific) | NADH + H+ + 4-methyl-trans-pent-2-enoyl-ACP => NAD + 4-methyl-pentanoyl-ACP | cytosol | 1.3.1.0 | AAW51_RS15025 and AAW51_RS13125 | -
rxn05413_c0: 4-methyl-pentanoyl-ACP:malonyl-[acyl-carrier-protein] C-acyltransferase (decarboxylating) | Malonyl-acyl-carrierprotein- + 4-methyl-pentanoyl-ACP => CO2 + ACP + 6-methyl-3-oxo-heptanoyl-ACP | cytosol | 2.3.1.0 | AAW51_RS16940 and AAW51_RS16945 and AAW51_RS22275 and AAW51_RS22295 and AAW51_RS14225 | -
rxn05414_c0: 6-methyl-3-oxo-heptanoyl-ACP:NADP+ oxidoreductase | NADPH + H+ + 6-methyl-3-oxo-heptanoyl-ACP <=> NADP + 6-methyl-3-hydroxy-heptanoyl-ACP | cytosol | 1.1.1.0 | AAW51_RS15410 and AAW51_RS25500 and AAW51_RS13475 and AAW51_RS13355 and AAW51_RS22285 and AAW51_RS25675 and AAW51_RS13035 and AAW51_RS15335 and AAW51_RS14540 and AAW51_RS17975 and AAW51_RS24155 and AAW51_RS19030 and AAW51_RS25990 and AAW51_RS12585 and AAW51_RS17720 and AAW51_RS16960 | -
rxn05449_c0: 12-methyl-trans-tridec-2-enoyl-ACP:NAD+ oxidoreductase (A-specific) | NADH + H+ + 12-methyl-trans-tridec-2-enoyl-ACP => NAD + 12-methyl-tridecanoyl-ACP | cytosol | 1.3.1.0 | AAW51_RS13125 and AAW51_RS15025 | -
rxn05429_c0: 12-methyl-tridecanoyl-ACP:malonyl-[acyl-carrier-protein] C-acyltransferase (decarboxylating) | Malonyl-acyl-carrierprotein- + 12-methyl-tridecanoyl-ACP => CO2 + ACP + 14-methyl-3-oxo-pentadecanoyl-ACP | cytosol | 2.3.1.0 | AAW51_RS16940 and AAW51_RS16945 and AAW51_RS22275 and AAW51_RS22295 and AAW51_RS14225 | -
rxn05430_c0: 14-methyl-3-oxo-pentadecanoyl-ACP:NADP+ oxidoreductase | NADPH + H+ + 14-methyl-3-oxo-pentadecanoyl-ACP <=> NADP + 14-methyl-3-hydroxy-pentadecanoyl-ACP | cytosol | 1.1.1.0 | AAW51_RS15410 and AAW51_RS25500 and AAW51_RS13355 and AAW51_RS13475 and AAW51_RS25675 and AAW51_RS13035 and AAW51_RS14540 and AAW51_RS24155 and AAW51_RS17975 and AAW51_RS15335 and AAW51_RS12585 and AAW51_RS19030 and AAW51_RS25990 and AAW51_RS22285 and AAW51_RS17720 and AAW51_RS16960 | -
rxn00743_c0: Glycerone phosphate phosphohydrolase (alkaline optimum) | H2O + Glycerone-phosphate => Phosphate + Glycerone | cytosol | 3.1.3.1, 3.1.3.2 | AAW51_RS27815 and AAW51_RS20385 and AAW51_RS15910 and AAW51_RS06965 and AAW51_RS08290 and AAW51_RS00760 and AAW51_RS22470 | -
rxn10202_c0: glycerol-3-phosphate: acyl-coa acyltransferase (16:0) | H+ + Glycerol-3-phosphate + Palmitoyl-CoA => CoA + 1-hexadecanoyl-sn-glycerol 3-phosphate | cytosol | 2.3.1.15 | AAW51_RS22300 and AAW51_RS19135 | -
rxn10211_c0: palmitoyl-1-acylglycerol-3-phosphate O-acyltransferase | Palmitoyl-CoA + 1-hexadecanoyl-sn-glycerol 3-phosphate => CoA + 1,2-dihexadecanoyl-sn-glycerol 3-phosphate | cytosol | 2.3.1.51 | AAW51_RS05955 and AAW51_RS05415 | -
rxn05252_c0: FACOAL170(ISO) | ATP + CoA + fa11 => PPi + AMP + fa11coa | cytosol | 6.2.1.3 | AAW51_RS00980 and AAW51_RS18060 and AAW51_RS23925 and AAW51_RS11735 and AAW51_RS15705 and AAW51_RS27440 and AAW51_RS21175 and AAW51_RS22045 and AAW51_RS11680 and AAW51_RS13830 and AAW51_RS19235 and AAW51_RS17705 and AAW51_RS13850 and AAW51_RS11700 and AAW51_RS23680 and AAW51_RS28270 and AAW51_RS28130 and AAW51_RS03870 | -
rxn05249_c0: FACOAL150(ISO) | ATP + CoA + fa3 => PPi + AMP + fa3coa | cytosol | 6.2.1.3 | AAW51_RS00980 and AAW51_RS11735 and AAW51_RS23925 and AAW51_RS15705 and AAW51_RS18060 and AAW51_RS27440 and AAW51_RS21175 and AAW51_RS28270 and AAW51_RS22045 and AAW51_RS11680 and AAW51_RS13830 and AAW51_RS19235 and AAW51_RS17705 and AAW51_RS13850 and AAW51_RS11700 and AAW51_RS23680 and AAW51_RS28130 and AAW51_RS03870 | -
rxn01241_c0: Dihydrolipoamide:NAD+ oxidoreductase | NAD + Dihydrolipoamide <=> NADH + H+ + Lipoamide | cytosol | 1.8.1.4 | AAW51_RS11365 or AAW51_RS15805 | -
rxn05447_c0: 8-methyl-trans-non-2-enoyl-ACP:NAD+ oxidoreductase (A-specific) | NADH + H+ + 8-methyl-trans-non-2-enoyl-ACP => NAD + 8-methyl-nonanoyl-ACP | cytosol | 1.3.1.0 | AAW51_RS13125 and AAW51_RS15025 | -
rxn05421_c0: 8-methyl-nonanoyl-ACP:malonyl-[acyl-carrier-protein] C-acyltransferase (decarboxylating) | Malonyl-acyl-carrierprotein- + 8-methyl-nonanoyl-ACP => CO2 + ACP + 10-methyl-3-oxo-undecanoyl-ACP | cytosol | 2.3.1.0 | AAW51_RS16940 and AAW51_RS16945 and AAW51_RS22275 and AAW51_RS22295 and AAW51_RS14225 | -
rxn05422_c0: 10-methyl-3-oxo-undecanoyl-ACP:NADP+ oxidoreductase | NADPH + H+ + 10-methyl-3-oxo-undecanoyl-ACP <=> NADP + 10-methyl-3-hydroxy-undecanoyl-ACP | cytosol | 1.1.1.0 | AAW51_RS15410 and AAW51_RS25500 and AAW51_RS13355 and AAW51_RS13475 and AAW51_RS25675 and AAW51_RS13035 and AAW51_RS12585 and AAW51_RS24155 and AAW51_RS17975 and AAW51_RS15335 and AAW51_RS14540 and AAW51_RS19030 and AAW51_RS25990 and AAW51_RS22285 and AAW51_RS17720 and AAW51_RS16960 | -
rxn05740_c0: 1,4-alpha-glucan-branching enzyme | Phosphate + Glycogen <=> Glucose-1-phosphate + glycogen(n-1) | cytosol | - | AAW51_RS03480 | -
rxn04133_c0: rxn04133 | H2O + 5-Hydroxyisourate => CO2 + H+ + Allantoin | cytosol | - | - | -
rxn06526_c0: protein-dithiol:NADP+ oxidoreductase | NADP + Protein dithiol <=> NADPH + H+ + Protein disulfide | cytosol | 1.8.1.8 | AAW51_RS24295 | -
rxn00950_c0: Cystathionine L-homocysteine-lyase (deaminating) | H2O + Cystathionine => NH3 + Pyruvate + Homocysteine | cytosol | 4.4.1.8 | AAW51_RS12480 | -
rxn02185_c0: 2-Acetolactate pyruvate-lyase (carboxylating) | TPP + ALCTT <=> Pyruvate + 2-Hydroxyethyl-ThPP | cytosol | 2.2.1.6 | AAW51_RS09045 and AAW51_RS09040 | -
rxn03194_c0: (S)-2-Aceto-2-hydroxybutanoate pyruvate-lyase (carboxylating) | 2-Oxobutyrate + 2-Hydroxyethyl-ThPP <=> TPP + 2-Aceto-2-hydroxybutanoate | cytosol | 2.2.1.6 | AAW51_RS09045 and AAW51_RS09040 | -
rxn05464_c0: trans-Octodec-2-enoyl-ACP:NAD+ oxidoreductase (A-specific) | NADH + H+ + trans-Octodec-2-enoyl-ACP => NAD + Octodecanoyl-ACP | cytosol | 1.3.1.0 | AAW51_RS15025 and AAW51_RS13125 | -
rxn01923_c0: 2-Methylpropanoyl-CoA:oxygen 2,3-oxidoreductase | O2 + 2 Isobutyryl-CoA => 2 H2O + 2 Methacrylyl-CoA | cytosol | 1.3.99.2 | AAW51_RS23380 | -
rxn00125_c0: S-Adenosyl-L-methionine hydrolase | H+ + 5-Methylthioadenosine + L-Homoserine => H2O + S-Adenosyl-L-methionine | cytosol | 3.3.1.2 | - | -
rxn00137_c0: Adenosine 3',5'-bisphosphate 3'-phosphohydrolase | H2O + Adenosine 3-5-bisphosphate => Phosphate + AMP | cytosol | 3.1.3.7 | - | -
rxn04675_c0: menaquinone biosynthesis protein-related | 2-Oxoglutarate + H+ + Isochorismate => CO2 + Pyruvate + SHCHC | cytosol | 2.5.1.64, 4.1.1.71, 4.1.3.- | - | -
rxn07438_c0: peptide-methionine:thioredoxin-disulfide S-oxidoreductase | H2O + trdox + Peptide-L-methionine <=> trdrd + Peptide-L-methionine (R)-S-oxide | cytosol | 1.8.4.12 | AAW51_RS12960 | -
rxn09296_c0: hydrogen peroxide reductase (thioredoxin) | H2O2 + trdrd => 2 H2O + trdox | cytosol | 1.11.1.- | AAW51_RS03770 and AAW51_RS00360 and AAW51_RS11165 | -